PTPRF
Organism: Gallus gallus

Receptors in cell-cell communication lists:
1. LRRC4C: listed by ConnectomeDB2025; inferred from the human pair; PMID 20139422, 23345436